Organism: Oryza longistaminata

Inferred computationally, by protein orthology, from the curated rice pathway; names of forms and residue numbers follow that pathway's proteins.

Steps in order:

Step 1. Arginine decarboxylase
Reaction: L-Arg → CO2 + AGM
Location: cytosol
Catalysed by: arginine decarboxylase, arginine decarboxylase activity (EC 4.1.1.19)
Where:
  L-Arg = L-argininium(1+)
  AGM = agmatinium(2+)
  arginine decarboxylase = any of KN538979.1_FG018, KN538808.1_FG044
Followed by: step 2

Step 2. Agmatine deiminase
Reaction: AGM + H2O → NH3 + N-Carbamoylputrescine
Location: cytosol
Catalysed by: KN538714.1_FG002, agmatine deiminase activity (EC 3.5.3.12)
Followed by: step 3

Step 3. N-carbamoylputrescine amidase
Reaction: N-Carbamoylputrescine + H2O → Putrescine + CO2 + NH3
Location: cytosol
Catalysed by: Homologues of N-carbamoylputrescine amidase (LOC_OS02G33080.1), N-carbamoylputrescine amidase activity (EC 3.5.1.53)
Where:
  Putrescine = 1,4-butanediammonium
  Homologues of N-carbamoylputrescine amidase (LOC_OS02G33080.1) = any of KN538774.1_FG005, KN538774.1_FG052
Leads on, in another pathway, to: Spermidine synthase

Participating genes (5): KN538714.1_FG002, KN538774.1_FG005, KN538774.1_FG052, KN538808.1_FG044, KN538979.1_FG018

Pathway: Putrescine biosynthesis II
Plant Reactome R-OLO-1119304; GO: obsolete putrescine biosynthetic process from arginine (GO:0033388)

Parent pathway: Amine and polyamine biosynthesis